5-phospho-alpha-D-ribose 1-diphosphate biosynthesis in Candidatus Ruthia magnifica str. Cm (Calyptogena magnifica)

Class: Metabolic intermediate biosynthesis. Proteins placed by automatic annotation (unreviewed entries).

Sub-pathway: 5-phospho-alpha-D-ribose 1-diphosphate from D-ribose 5-phosphate (route I)
Step 1 of 1: ribose-phosphate diphosphokinase (EC 2.7.6.1). Genes: prs (Rmag_0109, A1AVE8)
  D-ribose 5-phosphate + ATP = 5-phospho-alpha-D-ribose 1-diphosphate + AMP + H(+) [RHEA:15609]
